Oxidative Phosphorylation in Moraxella osloensis CCUG 350
Subsystem of EMBL GEMs Moraxella osloensis CCUG 350, a genome-scale metabolic model of Moraxella osloensis CCUG 350. It holds 16 reactions and 25 genes.
The model file names no subsystems; reactions are grouped by the subsystem or pathway that their identifiers have in BiGG, VMH, KEGG or MetaCyc, so a group may be only a fragment of its pathway.

1. ATP synthase (four protons for one ATP) (periplasm), EC 3.6.3.14
   ADP [cytosol] + Phosphate [cytosol] + 4 H+ [periplasm] => ATP [cytosol] + 3 H+ [cytosol] + H2O [cytosol]
   Genes: WP_036594651.1 and AXE82_RS06915 and atpD and atpG and atpA and AXE82_RS06935 and AXE82_RS06940 and atpB

2. Cytochrome oxidase bd (ubiquinol-8: 2 protons)
   2 H+ [cytosol] + 0.5 O2 [cytosol] + Ubiquinol-8 [cytosol] => H2O [cytosol] + Ubiquinone-8 [cytosol] + 2 H+ [extracellular space]
   Genes: AXE82_RS10570 and WP_062334522.1

3. Cytochrome oxidase bd (ubiquinol-8: 2 protons) (periplasm)
   2 H+ [cytosol] + 0.5 O2 [cytosol] + Ubiquinol-8 [cytosol] => H2O [cytosol] + Ubiquinone-8 [cytosol] + 2 H+ [periplasm]
   Genes: AXE82_RS10570 and WP_062334522.1

4. L-Lactate dehydrogenase (ubiquinone), EC 1.1.2.3
   L-Lactate + Ubiquinone-8 => Pyruvate + Ubiquinol-8  (cytosol)
   Genes: lldD

5. NADPH Quinone Reductase (Ubiquinone-8)
   H+ + NADPH + Ubiquinone-8 => NADP+ + Ubiquinol-8  (cytosol)
   Genes: AXE82_RS09295

6. NAD transhydrogenase, EC 1.6.1.3
   NAD+ + NADPH => NADH + NADP+  (cytosol)
   Genes: WP_062334676.1 or (AXE82_RS01320 and AXE82_RS01330)

7. Nitrite Reductase (NADH), EC 1.7.1.4
   5 H+ + 3 NADH + Nitrite => 2 H2O + 3 NAD+ + Ammonium  (cytosol)
   Genes: nirD and nirB

8. Succinate dehydrogenase (irreversible)
   Ubiquinone-8 + Succinate => Fumarate + Ubiquinol-8  (cytosol)
   Genes: AXE82_RS05630 and sdhD and WP_062332378.1 and sdhC

9. NAD(P) transhydrogenase, EC 1.6.1.1
   NADH [cytosol] + NADP+ [cytosol] + 2 H+ [extracellular space] => 2 H+ [cytosol] + NAD+ [cytosol] + NADPH [cytosol]
   Genes: AXE82_RS01320 and AXE82_RS01330

10. NAD(P) transhydrogenase (periplasm), EC 1.6.1.1
   NADH [cytosol] + NADP+ [cytosol] + 2 H+ [periplasm] => 2 H+ [cytosol] + NAD+ [cytosol] + NADPH [cytosol]
   Genes: AXE82_RS01320 and AXE82_RS01330

11. Trimethylamine N-oxide reductase (demethylmenaquinol 8)
   2-Demethylmenaquinol 8 [cytosol] + H+ [extracellular space] + Trimethylamine N-oxide [extracellular space] => 2-Demethylmenaquinone 8 [cytosol] + H2O [extracellular space] + Trimethylamine [extracellular space]

12. Thioredoxin reductase (NADPH), EC 1.8.1.9
   H+ + NADPH + Oxidized thioredoxin => NADP+ + Reduced thioredoxin  (cytosol)
   Genes: trxB or ahpF or (trxA and trxB)

13. Cytochrome oxidase bd (menaquinol-8: 2 protons) (periplasm)
   2 H+ [cytosol] + Menaquinol 8 [cytosol] + 0.5 O2 [cytosol] => H2O [cytosol] + Menaquinone 8 [cytosol] + 2 H+ [periplasm]
   Genes: AXE82_RS10570 and WP_062334522.1

14. L-Lactate dehydrogenase (menaquinone), EC 1.1.2.3
   L-Lactate + Menaquinone 8 => Menaquinol 8 + Pyruvate  (cytosol)
   Genes: lldD

15. NADH dehydrogenase (menaquinone-8 & 0 protons)
   H+ + Menaquinone 8 + NADH => Menaquinol 8 + NAD+  (cytosol)
   Genes: wrbA

16. NADPH Quinone Reductase (Menaquinone-8)
   H+ + Menaquinone 8 + NADPH => Menaquinol 8 + NADP+  (cytosol)
   Genes: wrbA